A KEGG organism pathway
Organism: Clostridium intestinale (Prokaryotes > Bacteria > Clostridia > Clostridium)
Projected from a reference pathway through KEGG orthologs, so not all of it need apply to this organism.
Only part of this genome's gene assignments is listed here.

## Genes
HZF06_06905: N-acetylmuramoyl-L-alanine amidase [K01448; EC 3.5.1.28]
HZF06_10915: N-acetylmuramoyl-L-alanine amidase [K01448; EC 3.5.1.28]
HZF06_12935: N-acetylmuramoyl-L-alanine amidase [K01448; EC 3.5.1.28]
cwlD (HZF06_21110): N-acetylmuramoyl-L-alanine amidase CwlD [K01448; EC 3.5.1.28]

This pathway is Cationic antimicrobial peptide (CAMP) resistance - Clostridium intestinale.
KEGG pathway cint01503
Class: Human Diseases > Drug resistance: antimicrobial
